EMBL GEMs Rhodopirellula islandica K833: Energy Metabolism
Organism: Rhodopirellula islandica K833
6 reactions and 2 genes.
The model file names no subsystems; reactions are grouped by the subsystem or pathway that their identifiers have in BiGG, VMH, KEGG or MetaCyc, so a group may be only a fragment of its pathway.

reaction | equation | compartment | EC | gene rule | PMID
Quinon:iron(III) oxidoreductase | 2 Fe3+ [extracellular space] + Ubiquinol [cytosol] → 2 Fe2+ [extracellular space] + 2 H+ [extracellular space] + Ubiquinone [cytosol] | several | - | - | -
Ferredoxin NADPH linked hydrogenase | 2 H2 + NADP+ + Ferredoxin (oxidized form 4:2) ⇌ 3 H+ + NADPH + Ferredoxin (reduced form 4:2) | cytosol | - | - | -
Succinate dehydrogenase cytochrome b | FADH2 + Ubiquinone → FAD + Ubiquinol | cytosol | - | WP_047817553.1 | -
Cytochrome-c oxidase (2 protons translocated) periplasm | 4 H+ [cytosol] + 0.5 O2 [cytosol] + 2 Ferrocytochrome C [cytosol] → H2O [cytosol] + 2 H+ [periplasm] + 2 Ferricytochrome c [cytosol] | several | 1.9.3.1 | - | -
Cytochrome b Cytochrome c electron transfer | Ferrocytochrome c C42H53FeN8O6S2 + Ferricytochrome c ⇌ Ferricytochrome b + Ferrocytochrome C | cytosol | - | WP_053061027.1 | -
Cytochrome b Menaquinone oxidoreductase | Menaquinol 8 [cytosol] + 2 Ferricytochrome b [cytosol] → Menaquinone 8 [cytosol] + 2 H+ [periplasm] + 2 Ferrocytochrome c C42H53FeN8O6S2 [cytosol] | several | - | - | -

Genes: WP_053061027.1, WP_047817553.1